Organism: Verticillium nonalfalfae. Proteins placed by automatic annotation (unreviewed entries).

Other members. Genes: D7B24_002049 (A0A3M9XZ69), D7B24_003717 (A0A3M9XZ82), RBX1 (D7B24_000739, A0A3M9Y200), D7B24_009531 (A0A3M9Y5G2), SYVN1 (D7B24_009122, A0A3M9Y6Y2), D7B24_009068 (A0A3M9Y792), SCON3 (D7B24_007303, A0A3M9Y7R9), D7B24_006117 (A0A3M9YAF7), RAD18 (D7B24_007210, A0A3M9YBP2), UPL1 (D7B24_005662, A0A3M9YBQ0), BRE1 (D7B24_005487, A0A3M9YDI1), D7B24_004717 (A0A3M9YFU1), D7B24_001842 (A0A3M9YHK3), D7B24_000128 (A0A3M9YL01), APC5 (D7B24_004998, A0A3M9YPB4)

Pathway: protein ubiquitination (protein modification) in Verticillium nonalfalfae.
